Type III secretion system in Nitrogeniibacter mangrovi M9-3-2

Genome GCF_010983895.1 (Betaproteobacteria); 6 of 37 orthologous groups present.

- FlgN, Flagellar biosynthesis/type III secretory pathway chaperone FlgN (COG3418): G3580_RS12485 (WP_173765988.1, 158 aa)
- MltE, Lytic murein transglycosylase or regulatory protein (may contain LysM/invasin domain), includes type III secretion system proteins IagB/IpgF/YsaH (COG0741): G3580_RS00265 (WP_228720724.1, 191 aa), G3580_RS01945 (WP_228720740.1, 663 aa), G3580_RS03370 (WP_173763924.1, 210 aa), G3580_RS08440 (WP_228720814.1, 273 aa), G3580_RS10650 (WP_173765362.1, 409 aa), G3580_RS14330 (WP_173766601.1, 218 aa), G3580_RS14585 (WP_173768830.1, 289 aa), G3580_RS15965 (WP_173767165.1, 245 aa)
- SctL, Flagellar biosynthesis/Type III secretion system stator protein FliH/YscL/OrgB/HrpE, SctL family (COG1317): G3580_RS06130 (WP_173764424.1, 227 aa)
- SctN, Flagellar biosynthesis/Type III secretion system ATPase FliI/YscN/InvC/EscN, SctN family (COG1157): G3580_RS06125 (WP_173764423.1, 467 aa)
- SctQ, Flagellar biosynthesis/Type III secretion system protein FliN/YscQ/SpaO/HrcQ, SctQ family (COG1886): G3580_RS06100 (WP_173764418.1, 174 aa)
- YlqH, Type III secretion system substrate exporter, FlhB-like (COG2257): G3580_RS06460 (WP_173764483.1, 97 aa)
Not found in this genome: LcrH (COG6021), LcrQ (COG6030), SctA (COG6009), SctB (COG6010), SctD (COG6011), SctE (COG5613), SctF (COG6012), SctG (COG3126), SctI (COG6013), SctJ (COG4669), SctK (COG6014), SctO (COG6015), SctP (COG6016), SctR (COG4790), SctS (COG4794), SctT (COG4791), SctU (COG4792), SctV (COG4789), SctW (COG6017), SycN (COG6023), TyeA (COG6024), YopE (COG6025), YopH (COG5599), YopM (COG4886), YopP (COG6026), YopR (COG6028), YopT (COG6029), YscB (COG6020), YscE (COG6019), YscG (COG6018), YscX (COG6022)
